Organism: Methanosarcina barkeri MS. Proteins placed by automatic annotation (unreviewed entries).

Sub-pathway: UDP from UMP (UMPK route)
Step 1 of 1: UMP kinase (EC 2.7.4.22). Genes: pyrH (MSBRM_0262, A0A0E3QS60)
  UMP + ATP = UDP + ADP [RHEA:24400]

Sub-pathway: CTP from UDP
Step 2 of 2: CTP synthase (glutamine hydrolyzing) (EC 6.3.4.2). Genes: pyrG (MSBRM_2319, A0A0E3QX51)
  UTP + L-glutamine + ATP + H2O = CTP + L-glutamate + ADP + phosphate + 2 H(+) [RHEA:26426]
  L-glutamine + H2O = L-glutamate + NH4(+) [RHEA:15889]
  UTP + NH4(+) + ATP = CTP + ADP + phosphate + 2 H(+) [RHEA:16597]

Pathway: CTP biosynthesis via de novo pathway (pyrimidine metabolism) in Methanosarcina barkeri MS.
